Organism: Leptonychotes weddellii. Proteins placed by automatic annotation (unreviewed entries).

Member: heparosan-N-sulfate-glucuronate 5-epimerase (EC 5.1.3.17). Genes: GLCE (A0A2U3YN73)
  [heparosan-N-sulfate](n) = [heparan-N-sulfate](n) [RHEA:20197]
Member: [heparan sulfate]-glucosamine N-sulfotransferase (EC 2.8.2.8). Genes: NDST1 (A0A2U3YC72)
  alpha-D-glucosaminyl-[heparan sulfate](n) + 3'-phosphoadenylyl sulfate = N-sulfo-alpha-D-glucosaminyl-[heparan sulfate](n) + adenosine 3',5'-bisphosphate + 2 H(+) [RHEA:21980]
Other members. Genes: LOC102745096 (A0A2U3X955), NDST2 (A0A2U3XPX8), NDST3 (A0A2U3YJU8)

Pathway: heparin biosynthesis (glycan metabolism) in Leptonychotes weddellii.
